Organism: Setaria viridis
Source: MapMan bin assignment (PLAZA 5.0)

Genes assigned to this bin (1):
- LOC117851368 (uncharacterized LOC117851368)

MapMan bin: Cell cycle organisation > cytokinesis > cell-plate formation > alpha-AURORA kinase activator (TPXL2/3)
Identifier: 13.4.2.2
Parent bin: Cell cycle organisation > cytokinesis > cell-plate formation
